EMBL GEMs Nonlabens sediminis NBRC 100970: Glycine, serine, alanine, and threonine metabolism
Organism: Nonlabens sediminis NBRC 100970
3 reactions and 2 genes.
The model file names no subsystems; reactions are grouped by the subsystem or pathway that their identifiers have in BiGG, VMH, KEGG or MetaCyc, so a group may be only a fragment of its pathway.

reaction | equation | compartment | EC | gene rule | PMID
Glycine C acetyltransferase  irreversible | L-2-Amino-3-oxobutanoate + CoA → Acetyl-CoA + Glycine | cytosol | 2.3.1.37 | WP_042277207.1 | -
L-allo-Threonine Aldolase | L-Allo-threonine → Acetaldehyde + Glycine | cytosol | 4.1.2.5 | WP_085774344.1 | -
Threonine aldolase | L-Threonine → Acetaldehyde + Glycine | cytosol | 4.1.2.5 | WP_085774344.1 | -

Genes: WP_042277207.1, WP_085774344.1